Coenzyme A biosynthesis in Endobacter medicaginis

Class: Cofactor biosynthesis. Proteins placed by automatic annotation (unreviewed entries).

Sub-pathway: CoA from (R)-pantothenate
Step 1 of 5: pantothenate kinase (EC 2.7.1.33). Genes: coaX (FHR90_001228, A0A839UXM9)
  (R)-pantothenate + ATP = (R)-4'-phosphopantothenate + ADP + H(+) [RHEA:16373]
Step 3 of 5: phosphopantothenoylcysteine decarboxylase (EC 4.1.1.36); phosphopantothenate--cysteine ligase (CTP) (EC 6.3.2.5). Genes: coaBC (FHR90_002701, A0A839V2X9)
  N-[(R)-4-phosphopantothenoyl]-L-cysteine + H(+) = (R)-4'-phosphopantetheine + CO2 [RHEA:16793]
  (R)-4'-phosphopantothenate + L-cysteine + CTP = N-[(R)-4-phosphopantothenoyl]-L-cysteine + CMP + diphosphate + H(+) [RHEA:19397]
Step 4 of 5: pantetheine-phosphate adenylyltransferase (EC 2.7.7.3). Genes: coaD (FHR90_002994, A0A839V3U9)
  (R)-4'-phosphopantetheine + ATP + H(+) = 3'-dephospho-CoA + diphosphate [RHEA:19801]
Step 5 of 5: dephospho-CoA kinase (EC 2.7.1.24). Genes: coaE (FHR90_000426, A0A839UYZ8)
  3'-dephospho-CoA + ATP = ADP + CoA + H(+) [RHEA:18245]
